Organism: Hymenobacter roseosalivarius DSM 11622. Proteins placed by automatic annotation (unreviewed entries).

Sub-pathway: dimethylallyl diphosphate from (2E)-4-hydroxy-3-methylbutenyl diphosphate
Step 1 of 1: 4-hydroxy-3-methylbut-2-enyl diphosphate reductase (EC 1.17.7.4). Genes: ispH (SAMN00120144_1210, A0A1W1V4Q3)
  dimethylallyl diphosphate + 2 oxidized [2Fe-2S]-[ferredoxin] + H2O = (2E)-4-hydroxy-3-methylbut-2-enyl diphosphate + 2 reduced [2Fe-2S]-[ferredoxin] + 2 H(+) [RHEA:24825]
  isopentenyl diphosphate + 2 oxidized [2Fe-2S]-[ferredoxin] + H2O = (2E)-4-hydroxy-3-methylbut-2-enyl diphosphate + 2 reduced [2Fe-2S]-[ferredoxin] + 2 H(+) [RHEA:24488]

Pathway: dimethylallyl diphosphate biosynthesis (isoprenoid biosynthesis) in Hymenobacter roseosalivarius DSM 11622.
